Organism: Durio zibethinus
Source: MapMan bin assignment (PLAZA 5.0)

Genes assigned to this bin (5):
Duzib114G1007, Duzib187G1129, Duzib168G0991, Duzib150G0091, Duzib168G0800

MapMan bin: Vesicle trafficking > post-Golgi trafficking > target membrane fusion > membrane fusion complexes > Qa-type SNARE components > SYP3-group component
Identifier: 22.3.5.1.1.3
Parent bin: Vesicle trafficking > post-Golgi trafficking > target membrane fusion > membrane fusion complexes > Qa-type SNARE components
